Pathway: Glutathione metabolism - Lignipirellula cremea
KEGG pathway lcre00480
Organism: Lignipirellula cremea (Prokaryotes > Bacteria > Planctomycetota > Lignipirellula)
Genes are placed on KEGG's reference pathway by orthology. The organism may not use every step.
Class: Metabolism > Metabolism of other amino acids

Glutathione biosynthesis, glutamate => glutathione (module M00118, partly present)
1) L-Glutamate => gamma-L-Glutamyl-L-cysteine. ATP + L-Glutamate + L-Cysteine <=> ADP + Orthophosphate + gamma-L-Glutamyl-L-cysteine (R00894, EC 6.3.2.2). Catalysed by glutamate---cysteine ligase / carboxylate-amine ligase: ybdK_2 (Pla8534_39840).
2) gamma-L-Glutamyl-L-cysteine => Glutathione. ATP + gamma-L-Glutamyl-L-cysteine + Glycine <=> ADP + Orthophosphate + Glutathione (R00497, EC 6.3.2.3). Catalysed by glutathione synthase: gshB (Pla8534_13960).

Further reactions
  5-Oxoproline => L-Glutamate. ATP + 5-Oxoproline + 2 H2O <=> ADP + Orthophosphate + L-Glutamate (R00251, EC 3.5.2.9). Catalysed by 5-oxoprolinase (ATP-hydrolysing): apc3 (Pla8534_39300).
  Glutathione => Glutathione disulfide. Hydrogen peroxide + 2 Glutathione <=> Glutathione disulfide + 2 H2O (R00274, EC 1.11.1.9). Catalysed by glutathione peroxidase: gpx1 (Pla8534_37340).
  Glutathione => Cys-Gly + L-Glutamate. Glutathione + H2O <=> Cys-Gly + L-Glutamate (R00494, EC 3.4.19.13). Catalysed by gamma-glutamyltranspeptidase / glutathione hydrolase: ggt (Pla8534_21280), ywrD (Pla8534_27390).
  Cys-Gly => Glycine + L-Cysteine. Cys-Gly + H2O <=> L-Cysteine + Glycine (R00899, EC 3.4.11.1, 3.4.11.2). Catalysed by leucyl aminopeptidase: pepA (Pla8534_28920); aminopeptidase N: pepN_1 (Pla8534_63310), pepN_2 (Pla8534_69160).
  Glutathione + L-Amino acid => (5-L-Glutamyl)-L-amino acid + Cys-Gly. Glutathione + L-Amino acid <=> Cys-Gly + (5-L-Glutamyl)-L-amino acid (R01262, EC 2.3.2.2). Catalysed by gamma-glutamyltranspeptidase / glutathione hydrolase: ggt, ywrD.
  RX + Glutathione => R-S-Glutathione. RX + Glutathione <=> Halide + R-S-Glutathione (R03522, EC 2.5.1.18). Catalysed by glutathione S-transferase: Pla8534_29720.
  R-S-Glutathione => R-S-Cysteinylglycine + L-Glutamate. R-S-Glutathione + H2O <=> R-S-Cysteinylglycine + L-Glutamate (R03916, EC 2.3.2.2). Catalysed by gamma-glutamyltranspeptidase / glutathione hydrolase: ggt, ywrD.
  R-S-Cysteinylglycine => S-Substituted L-cysteine + Glycine. R-S-Cysteinylglycine + H2O <=> S-Substituted L-cysteine + Glycine (R04951, EC 3.4.11.1, 3.4.11.2). Catalysed by leucyl aminopeptidase: pepA; aminopeptidase N: pepN_1, pepN_2.
  NADP+ => NADPH. 6-Phospho-D-gluconate + NADP+ <=> D-Ribulose 5-phosphate + CO2 + NADPH + H+ (R01528, EC 1.1.1.44). Catalysed by 6-phosphogluconate dehydrogenase: gndA (Pla8534_38690).
  NADP+ => NADPH. beta-D-Glucose 6-phosphate + NADP+ <=> D-Glucono-1,5-lactone 6-phosphate + NADPH + H+ (R02736, EC 1.1.1.363, 1.1.1.49). Catalysed by glucose-6-phosphate 1-dehydrogenase: zwf (Pla8534_41880).
  Putrescine => Spermidine. S-Adenosylmethioninamine + Putrescine <=> 5'-Methylthioadenosine + Spermidine (R01920, EC 2.5.1.16). Catalysed by spermidine synthase: speE (Pla8534_52350).
  Cadaverine => Aminopropylcadaverine. S-Adenosylmethioninamine + Cadaverine <=> 5'-Methylthioadenosine + Aminopropylcadaverine (R08359, EC 2.5.1.16). Catalysed by spermidine synthase: speE.
